MapMan bin: Lipid metabolism > phytosterol biosynthesis > plant sterol pathway > obtusifoliol 14-alpha demethylase
Species: Vanilla planifolia
Database: MapMan bin assignment (PLAZA 5.0)
Identifier: 5.5.1.2
Parent bin: Lipid metabolism > phytosterol biosynthesis > plant sterol pathway

Genes assigned to this bin (1):
- HPP92_023029
